Hexose metabolism in Butyrivibrio fibrisolvens

Class: Carbohydrate metabolism. Proteins placed by automatic annotation (unreviewed entries).

Member: aldose 1-epimerase (EC 5.1.3.3). Genes: CPT75_07015 (A0A317G2M7)
  alpha-D-glucose = beta-D-glucose [RHEA:10264]
